CDP-diacylglycerol biosynthesis in Stappia sediminis

Class: Phospholipid metabolism. Proteins placed by automatic annotation (unreviewed entries).

Sub-pathway: CDP-diacylglycerol from sn-glycerol 3-phosphate
Step 3 of 3: phosphatidate cytidylyltransferase (EC 2.7.7.41). Genes: GR183_13495 (A0A7X3LVL5), GR183_19060 (A0A7X3S9L5)
  a 1,2-diacyl-sn-glycero-3-phosphate + CTP + H(+) = a CDP-1,2-diacyl-sn-glycerol + diphosphate [RHEA:16229]
